L-histidine biosynthesis in Moellerella wisconsensis ATCC 35017

Class: Amino-acid biosynthesis. Proteins placed by automatic annotation (unreviewed entries).

Sub-pathway: L-histidine from 5-phospho-alpha-D-ribose 1-diphosphate
Step 1 of 9: ATP phosphoribosyltransferase (EC 2.4.2.17). Genes: hisG (M992_2588, A0A0N0Z6W5)
  1-(5-phospho-beta-D-ribosyl)-ATP + diphosphate = 5-phospho-alpha-D-ribose 1-diphosphate + ATP [RHEA:18473]
Step 3 of 9: phosphoribosyl-AMP cyclohydrolase (EC 3.5.4.19); phosphoribosyl-ATP diphosphatase (EC 3.6.1.31). Genes: hisI (M992_2595, A0A0N0I9C4)
  1-(5-phospho-beta-D-ribosyl)-5'-AMP + H2O = 1-(5-phospho-beta-D-ribosyl)-5-[(5-phospho-beta-D-ribosylamino)methylideneamino]imidazole-4-carboxamide [RHEA:20049]
  1-(5-phospho-beta-D-ribosyl)-ATP + H2O = 1-(5-phospho-beta-D-ribosyl)-5'-AMP + diphosphate + H(+) [RHEA:22828]
Step 4 of 9: 1-(5-phosphoribosyl)-5-[(5-phosphoribosylamino)methylideneamino]imidazole-4-carboxamide isomerase (EC 5.3.1.16). Genes: hisA (M992_2593, A0A0N0I9H4)
  1-(5-phospho-beta-D-ribosyl)-5-[(5-phospho-beta-D-ribosylamino)methylideneamino]imidazole-4-carboxamide = 5-[(5-phospho-1-deoxy-D-ribulos-1-ylimino)methylamino]-1-(5-phospho-beta-D-ribosyl)imidazole-4-carboxamide [RHEA:15469]
Step 5 of 9: imidazole glycerol-phosphate synthase (EC 4.3.2.10). Genes: hisF (M992_2594, A0A0N0I9R2)
  5-[(5-phospho-1-deoxy-D-ribulos-1-ylimino)methylamino]-1-(5-phospho-beta-D-ribosyl)imidazole-4-carboxamide + L-glutamine = D-erythro-1-(imidazol-4-yl)glycerol 3-phosphate + 5-amino-1-(5-phospho-beta-D-ribosyl)imidazole-4-carboxamide + L-glutamate + H(+) [RHEA:24793]
Step 5 of 9: imidazole glycerol-phosphate synthase (EC 4.3.2.10); glutaminase (EC 3.5.1.2). Genes: hisH (M992_2592, A0A0N0Z8V9)
  5-[(5-phospho-1-deoxy-D-ribulos-1-ylimino)methylamino]-1-(5-phospho-beta-D-ribosyl)imidazole-4-carboxamide + L-glutamine = D-erythro-1-(imidazol-4-yl)glycerol 3-phosphate + 5-amino-1-(5-phospho-beta-D-ribosyl)imidazole-4-carboxamide + L-glutamate + H(+) [RHEA:24793]
  L-glutamine + H2O = L-glutamate + NH4(+) [RHEA:15889]
Step 6 of 9: imidazoleglycerol-phosphate dehydratase (EC 4.2.1.19); histidinol-phosphatase (EC 3.1.3.15). Genes: hisB (M992_2591, A0A0N1KHC7)
  D-erythro-1-(imidazol-4-yl)glycerol 3-phosphate = 3-(imidazol-4-yl)-2-oxopropyl phosphate + H2O [RHEA:11040]
  L-histidinol phosphate + H2O = L-histidinol + phosphate [RHEA:14465]
Step 7 of 9: histidinol-phosphate transaminase (EC 2.6.1.9). Genes: hisC (M992_2590, A0A0N0Z7A9)
  L-histidinol phosphate + 2-oxoglutarate = 3-(imidazol-4-yl)-2-oxopropyl phosphate + L-glutamate [RHEA:23744]
Step 9 of 9: histidinol dehydrogenase (EC 1.1.1.23). Genes: hisD (M992_2589, A0A0N0Z7Q2)
  L-histidinol + 2 NAD(+) + H2O = L-histidine + 2 NADH + 3 H(+) [RHEA:20641]
